L-lysine degradation via saccharopine pathway in Marinobacter adhaerens

Class: Amino-acid degradation. Proteins placed by automatic annotation (unreviewed entries).

Sub-pathway: glutaryl-CoA from L-lysine
Step 6 of 6: dihydrolipoyllysine-residue succinyltransferase (EC 2.3.1.61). Genes: odhB (HLV39_04185, A0A851HP71)
  N(6)-[(R)-dihydrolipoyl]-L-lysyl-[protein] + succinyl-CoA = N(6)-[(R)-S(8)-succinyldihydrolipoyl]-L-lysyl-[protein] + CoA [RHEA:15213]
